Tetrahydrofolate interconversion in Actinopolymorpha singaporensis

Class: One-carbon metabolism. Proteins placed by automatic annotation (unreviewed entries).

Member: glycine hydroxymethyltransferase (EC 2.1.2.1). Genes: glyA (SAMN04489717_0233, A0A1H1LB76)
  (6R)-5,10-methylene-5,6,7,8-tetrahydrofolate + glycine + H2O = (6S)-5,6,7,8-tetrahydrofolate + L-serine [RHEA:15481]
Member: methylenetetrahydrofolate reductase (NADH) (EC 1.5.1.54); methylenetetrahydrofolate reductase [NAD(P)H] (EC 1.5.1.20). Genes: SAMN04489717_4834 (A0A1H1X615)
  (6S)-5-methyl-5,6,7,8-tetrahydrofolate + NAD(+) = (6R)-5,10-methylene-5,6,7,8-tetrahydrofolate + NADH + H(+) [RHEA:19821]
Member: methylenetetrahydrofolate dehydrogenase (NADP(+)) (EC 1.5.1.5); methenyltetrahydrofolate cyclohydrolase (EC 3.5.4.9). Genes: folD (SAMN04489717_5209, A0A1H1XZB1)
  (6R)-5,10-methylene-5,6,7,8-tetrahydrofolate + NADP(+) = (6R)-5,10-methenyltetrahydrofolate + NADPH [RHEA:22812]
  (6R)-5,10-methenyltetrahydrofolate + H2O = (6R)-10-formyltetrahydrofolate + H(+) [RHEA:23700]
Member: methenyltetrahydrofolate cyclohydrolase (EC 3.5.4.9); methylenetetrahydrofolate dehydrogenase (NADP(+)) (EC 1.5.1.5). Genes: folD (SAMN04489717_0419, A0A1H1LMB5)
  (6R)-5,10-methenyltetrahydrofolate + H2O = (6R)-10-formyltetrahydrofolate + H(+) [RHEA:23700]
  (6R)-5,10-methylene-5,6,7,8-tetrahydrofolate + NADP(+) = (6R)-5,10-methenyltetrahydrofolate + NADPH [RHEA:22812]
Other members. Genes: SAMN04489717_0288 (A0A1H1LG34)
